Coenzyme A biosynthesis in Digitaria exilis

Class: Cofactor biosynthesis. Proteins placed by automatic annotation (unreviewed entries).

Sub-pathway: CoA from (R)-pantothenate
Step 1 of 5: pantothenate kinase (EC 2.7.1.33). Genes: HU200_010483 (A0A835FHT8)
  (R)-pantothenate + ATP = (R)-4'-phosphopantothenate + ADP + H(+) [RHEA:16373]
  (R)-4'-phosphopantetheine + H2O = (R)-pantetheine + phosphate [RHEA:68328]
  (R)-4'-phosphopantetheine sulfonate + H2O = (R)-pantetheine sulfonate + phosphate [RHEA:68336]
  (R)-4'-phosphopantothenate + H2O = (R)-pantothenate + phosphate [RHEA:68332]
Step 1 of 5: pantothenate kinase (EC 2.7.1.33). Genes: HU200_033881 (A0A835BKI6)
  (R)-pantothenate + ATP = (R)-4'-phosphopantothenate + ADP + H(+) [RHEA:16373]
  (R)-4'-phosphopantetheine sulfonate + H2O = (R)-pantetheine sulfonate + phosphate [RHEA:68336]
  (R)-4'-phosphopantetheine + H2O = (R)-pantetheine + phosphate [RHEA:68328]
  (R)-4'-phosphopantothenate + H2O = (R)-pantothenate + phosphate [RHEA:68332]
